Ergot alkaloid biosynthesis in Aureobasidium namibiae CBS 147.97

Class: Alkaloid biosynthesis. Proteins placed by automatic annotation (unreviewed entries).

Other members. Genes: M436DRAFT_57579 (A0A074W774)
